Folate biosynthesis - Methanobacterium aridiramus
KEGG pathway mrid00790
Organism: Methanobacterium aridiramus (Prokaryotes > Archaea > Methanobacteriota > Methanobacterium)
Derived from the reference map by orthology, which does not show that the pathway is active here.
Only part of this genome's gene assignments is listed here.
Class: Metabolism > Metabolism of cofactors and vitamins

## Reactions
- 7-Carboxy-7-carbaguanine => 7-Cyano-7-carbaguanine. 2 ATP + Ammonia + 7-Carboxy-7-carbaguanine <=> 2 AMP + 2 Diphosphate + 7-Cyano-7-carbaguanine (R09978, EC 6.3.4.20). Catalysed by 7-cyano-7-deazaguanine synthase: queC (FGU46_06680).
- GTP => (8S)-3',8-Cyclo-7,8-dihydroguanosine 5'-triphosphate. GTP + S-Adenosyl-L-methionine + Reduced acceptor <=> (8S)-3',8-Cyclo-7,8-dihydroguanosine 5'-triphosphate + 5'-Deoxyadenosine + L-Methionine + Acceptor (R09394, EC 4.1.99.22). Catalysed by GTP 3',8-cyclase: moaA (FGU46_04465).
- (8S)-3',8-Cyclo-7,8-dihydroguanosine 5'-triphosphate => Precursor Z. (8S)-3',8-Cyclo-7,8-dihydroguanosine 5'-triphosphate + H2O <=> Precursor Z + Diphosphate (R11372, EC 4.6.1.17). Catalysed by cyclic pyranopterin monophosphate synthase: moaC (FGU46_01455).
